Methylglyoxal degradation in Citrus unshiu

Class: Secondary metabolite metabolism. Proteins placed by automatic annotation (unreviewed entries).

Sub-pathway: (R)-lactate from methylglyoxal
Step 1 of 2: lactoylglutathione lyase (EC 4.4.1.5). Genes: CUMW_252510 (A0A2H5QQK8)
  (R)-S-lactoylglutathione = methylglyoxal + glutathione [RHEA:19069]

Not placed at a step:
Other members. Genes: CUMW_120480 (A0A2H5PB70)
